Organism: Amycolatopsis japonica. Proteins placed by automatic annotation (unreviewed entries).

Member: glutamate--cysteine ligase (EC 6.3.2.2). Genes: gshA (AJAP_20395, A0A075V2L8)
  L-cysteine + L-glutamate + ATP = gamma-L-glutamyl-L-cysteine + ADP + phosphate + H(+) [RHEA:13285]
Member: L-histidine N(alpha)-methyltransferase (EC 2.1.1.44). Genes: egtD (AJAP_20380, A0A075URU9)
  L-histidine + 3 S-adenosyl-L-methionine = hercynine + 3 S-adenosyl-L-homocysteine + 3 H(+) [RHEA:38471]
Member: gamma-glutamyl hercynylcysteine S-oxide synthase (EC 1.14.99.50). Genes: egtB (AJAP_20390, A0A075UWZ2)
  gamma-L-glutamyl-L-cysteine + hercynine + O2 = gamma-L-glutamyl-hercynylcysteine S-oxide + H2O [RHEA:42672]
Member: gamma-glutamyl hercynylcysteine S-oxide hydrolase (EC 3.5.1.118). Genes: egtC (AJAP_20385, A0A075UV78)
  gamma-L-glutamyl-hercynylcysteine S-oxide + H2O = S-(hercyn-2-yl)-L-cysteine S-oxide + L-glutamate [RHEA:42684]

Pathway: ergothioneine biosynthesis (amino-acid biosynthesis) in Amycolatopsis japonica.
